A KEGG organism pathway
Organism: Calonectris borealis (Cory's shearwater) (Eukaryotes > Animals > Birds > other Neoaves)
Genes are placed on KEGG's reference pathway by orthology. The organism may not use every step.
Only part of this genome's gene assignments is listed here.

[Genes]
- 142079291: C-C chemokine receptor type 5-like [K04180]
- 142079292: C-C chemokine receptor type 5-like [K04180]
- CXCR4 (142083388): C-X-C chemokine receptor type 4 [K04189]
- CD4 (142088898): T-cell surface glycoprotein CD4 [K06454]
- 142073978: hepatic lectin-like isoform X1 [K06563]
- 142074190: killer cell lectin-like receptor subfamily F member 1 isoform X1 [K06563]

This pathway is Virion - Human immunodeficiency virus - Calonectris borealis (Cory's shearwater).
KEGG pathway cbor03260
Class: Genetic Information Processing > Information processing in viruses
